Pathway: Polyketide sugar unit biosynthesis - Fusobacterium vincentii 3_1_36A2
KEGG pathway fnc00523
Organism: Fusobacterium vincentii 3_1_36A2 (Prokaryotes > Bacteria > Fusobacteriota > Fusobacterium)
Genes are placed on KEGG's reference pathway by orthology. The organism may not use every step.
Class: Metabolism > Metabolism of terpenoids and polyketides

[dTDP-L-Rha biosynthesis, Glc-1P => dTDP-L-Rha (module M00793, partly present)]
(1) D-Glucose 1-phosphate => dTDP-glucose. Reaction R02328. No gene is listed for this step.
(2) dTDP-glucose => dTDP-4-oxo-6-deoxy-D-glucose. dTDP-glucose <=> dTDP-4-oxo-6-deoxy-D-glucose + H2O (R06513, EC 4.2.1.46). Catalysed by dTDP-glucose 4,6-dehydratase: HMPREF0946_01277.
(3) dTDP-4-oxo-6-deoxy-D-glucose <=> dTDP-4-dehydro-beta-L-rhamnose (R06514, EC 5.1.3.13). Catalysed by dTDP-4-dehydrorhamnose 3,5-epimerase: HMPREF0946_01297.
(4) dTDP-4-dehydro-beta-L-rhamnose => dTDP-L-rhamnose. dTDP-L-rhamnose + NADP+ <=> dTDP-4-dehydro-beta-L-rhamnose + NADPH + H+ (R02777, EC 1.1.1.133). Catalysed by dTDP-4-dehydrorhamnose reductase: HMPREF0946_01296.
